Protein lipoylation via exogenous pathway in Jeotgalicoccus halotolerans

Class: Protein modification. Proteins placed by automatic annotation (unreviewed entries).

Sub-pathway: protein N(6)-(lipoyl)lysine from lipoate
Step 1 of 2: lipoate--protein ligase (EC 6.3.1.20). Genes: DFR63_1689 (A0A3E0AZ04), DFR63_0278 (A0A3E0AZV0), DFR63_0399 (A0A3E0B087)
  L-lysyl-[lipoyl-carrier protein] + (R)-lipoate + ATP = N(6)-[(R)-lipoyl]-L-lysyl-[lipoyl-carrier protein] + AMP + diphosphate + H(+) [RHEA:49288]
